Lipid metabolism > glycerolipid biosynthesis > phosphatidylethanolamine > CDP-ethanolamine pathway
Schrenkiella parvula, MapMan bin assignment (PLAZA 5.0)

Identifier: 5.2.4.1
Parent bin: Lipid metabolism > glycerolipid biosynthesis > phosphatidylethanolamine
Child terms with annotated genes: Lipid metabolism > glycerolipid biosynthesis > phosphatidylethanolamine > CDP-ethanolamine pathway > serine decarboxylase (1); Lipid metabolism > glycerolipid biosynthesis > phosphatidylethanolamine > CDP-ethanolamine pathway > ethanolamine kinase (1); Lipid metabolism > glycerolipid biosynthesis > phosphatidylethanolamine > CDP-ethanolamine pathway > CTP:phosphorylethanolamine cytidylyltransferase (1); Lipid metabolism > glycerolipid biosynthesis > phosphatidylethanolamine > CDP-ethanolamine pathway > aminoalcohol phosphotransferase (2)

Lipid metabolism > glycerolipid biosynthesis > phosphatidylethanolamine > CDP-ethanolamine pathway > serine decarboxylase (1):
Sp1g32730

Lipid metabolism > glycerolipid biosynthesis > phosphatidylethanolamine > CDP-ethanolamine pathway > ethanolamine kinase (1):
Sp4g08910

Lipid metabolism > glycerolipid biosynthesis > phosphatidylethanolamine > CDP-ethanolamine pathway > CTP:phosphorylethanolamine cytidylyltransferase (1):
Sp4g21010

Lipid metabolism > glycerolipid biosynthesis > phosphatidylethanolamine > CDP-ethanolamine pathway > aminoalcohol phosphotransferase (2):
- Sp2g14850
- Sp1g11950
